Protein export - Gossypium raimondii
KEGG pathway gra03060
Organism: Gossypium raimondii (Eukaryotes > Plants > Eudicots > Mallow family)
Genes are placed on KEGG's reference pathway by orthology. The organism may not use every step.
Class: Genetic Information Processing > Folding, sorting and degradation

The protein export is the active transport of proteins from the cytoplasm to the exterior of the cell, or to the periplasmic compartment in Gram-negative bacteria. The sec dependent pathway is the general protein export system that transports newly synthesized proteins into or across the cell membrane. The translocation channel is formed from a conserved trimeric membrane protein complex, called the Sec61/SecY complex. The twin-arginine translocation (Tat) pathway is another protein transport system that transports folded proteins in bacteria, archaea, and chloroplasts. Many Tat systems comprise three functionally different membrane proteins, TatA, TatB, and TatC, but TatA and TatE seem to have overlapping functions, with TatA having by far the more important role.

Genes:
* 105788221: mitochondrial inner membrane protein OXA1 [K03217]
* 105788849: inner membrane protein PPF-1, chloroplastic [K03217]
* 105764308: ALBINO3-like protein 1, chloroplastic [K03217]
* 105765302: mitochondrial inner membrane protein OXA1 [K03217]
* 105801940: LOW QUALITY PROTEIN: mitochondrial inner membrane protein OXA1 [K03217]
* 105783132: protein translocase subunit SECA2, chloroplastic [K03070; EC 7.4.2.8]
* 105764008: protein translocase subunit SecA, chloroplastic [K03070; EC 7.4.2.8]
* 105766653: signal recognition particle 54 kDa protein, chloroplastic [K03106; EC 3.6.5.4]
* 105777214: signal recognition particle 54 kDa protein 2 [K03106; EC 3.6.5.4]
* 105802664: cell division protein FtsY homolog, chloroplastic [K03110]
* 105776981: uncharacterized protein LOC105776981 [K10956]
* 105773188: uncharacterized protein LOC105773188 [K10956]
* 105768956: uncharacterized protein LOC105768956 [K10956]
* 105769846: preprotein translocase subunit SCY1, chloroplastic [K10956]
* 105766267: protein transport protein Sec61 subunit beta [K09481]
* 105790051: protein transport protein Sec61 subunit beta [K09481]
* 105791672: protein transport protein Sec61 subunit beta [K09481]
* 105783973: protein transport protein Sec61 subunit beta [K09481]
* 105802569: protein transport protein Sec61 subunit beta [K09481]
* 105769667: protein transport protein Sec61 subunit gamma [K07342]
* 105778333: protein transport protein Sec61 subunit gamma [K07342]
* 105780815: protein transport protein Sec61 subunit gamma [K07342]
* 105802413: protein transport protein Sec61 subunit gamma [K07342]
* 105763648: protein transport protein Sec61 subunit gamma-1-like [K07342]
* 105790120: uncharacterized protein LOC105790120 [K12275]
* 105765504: dnaJ protein ERDJ2A [K09540]
* 105766705: dnaJ protein ERDJ2 isoform X1 [K09540]
* 105788165: luminal-binding protein [K09490; EC 5.6.1.10]
* 105791327: luminal-binding protein 5 [K09490; EC 5.6.1.10]
* 105801883: luminal-binding protein 5 [K09490; EC 5.6.1.10]
* 105801887: luminal-binding protein 5 [K09490; EC 5.6.1.10]
* 105782561: luminal-binding protein 5 [K09490; EC 5.6.1.10]
* 105792291: signal recognition particle 9 kDa protein [K03109]
* 105803166: signal recognition particle 9 kDa protein [K03109]
* 105793969: signal recognition particle 14 kDa protein [K03104]
* 105765912: uncharacterized protein LOC105765912 [K03108]
* 105785750: uncharacterized protein LOC105785750 isoform X2 [K03107]
* 105774111: signal recognition particle 19 kDa protein [K03105]
* 105768124: uncharacterized protein LOC105768124 [K13431]
* 105773413: uncharacterized protein LOC105773413 [K13431]
* 105789391: uncharacterized protein LOC105789391 isoform X1 [K12272]
* 105791889: uncharacterized protein LOC105791889 [K12272]
* 105791576: ATPase GET3A [K01551; EC 7.3.2.7, 7.3.-.-]
* 105770938: ATPase GET3B [K01551; EC 7.3.2.7, 7.3.-.-]
* 105768963: ATPase GET3B [K01551; EC 7.3.2.7, 7.3.-.-]
* 105778069: ATPase GET3B isoform X1 [K01551; EC 7.3.2.7, 7.3.-.-]
* 105763819: ATPase GET3A [K01551; EC 7.3.2.7, 7.3.-.-]
* 105783579: protein GET4 [K23387]
* 105779484: protein GET4 isoform X1 [K23387]
* 105782459: ubiquitin-like domain-containing protein CIP73 isoform X1 [K23390]
* 105773024: ubiquitin-like domain-containing protein CIP73 isoform X7 [K23390]
* 105773601: uncharacterized protein LOC105773601 isoform X1 [K16365]
* 105769762: uncharacterized protein LOC105769762 [K16365]
* 105774020: protein GET1 isoform X1 [K22384]
* 105791011: uncharacterized protein LOC105791011 [K27164]
* 105782490: sec-independent protein translocase protein TATA, chloroplastic [K03116]
* 105764263: sec-independent protein translocase protein TATC, chloroplastic [K03118]
* 105773346: probable thylakoidal processing peptidase 2, chloroplastic [K03100; EC 3.4.21.89]
* 105769398: chloroplast processing peptidase [K03100; EC 3.4.21.89]
* 105770375: probable thylakoidal processing peptidase 2, chloroplastic [K03100; EC 3.4.21.89]
* 105769851: chloroplast processing peptidase [K03100; EC 3.4.21.89]
* 105785859: signal peptidase complex subunit 1 [K12946; EC 3.4.-.-]
* 105764338: signal peptidase complex subunit 1 isoform X2 [K12946; EC 3.4.-.-]
* 105777832: signal peptidase complex subunit 2 [K12947; EC 3.4.-.-]
* 105784093: signal peptidase complex subunit 2 [K12947; EC 3.4.-.-]
* 105788939: signal peptidase complex subunit 3B [K12948; EC 3.4.-.-]
* 105789941: signal peptidase complex subunit 3B [K12948; EC 3.4.-.-]
* 105769065: signal peptidase complex subunit 3B [K12948; EC 3.4.-.-]
* 105764750: uncharacterized protein LOC105764750 isoform X1 [K13280; EC 3.4.21.89]
* 105777799: uncharacterized protein LOC105777799 [K13280; EC 3.4.21.89]
* 105768074: uncharacterized protein LOC105768074 [K13280; EC 3.4.21.89]
* 105784318: uncharacterized protein LOC105784318 [K13280; EC 3.4.21.89]
* 105773810: uncharacterized protein LOC105773810 isoform X1 [K13280; EC 3.4.21.89]
* 105782628: uncharacterized protein LOC105782628 [K09647; EC 3.4.21.-]
* 105768931: uncharacterized protein LOC105768931 [K09647; EC 3.4.21.-]
* 105774866: uncharacterized protein LOC105774866 [K09647; EC 3.4.21.-]
* 105786563: uncharacterized protein LOC105786563 [K09648; EC 3.4.21.-]
